FGF2
Organism: Equus caballus

Receptors in cell-cell communication lists:
CD44 (CD44 antigen): listed by ConnectomeDB2025; inferred from the human pair; PMID 7532176
CSPG4: listed by ConnectomeDB2025; inferred from the human pair; PMID 23124902
FGFR1: listed by ConnectomeDB2025; inferred from the human pair; PMID 10950949, 21914781, 24509440
FGFR2: listed by ConnectomeDB2025; inferred from the human pair; PMID 10950949
FGFR3: listed by ConnectomeDB2025; inferred from the human pair; PMID 10574949, 21894939
FGFR4: listed by ConnectomeDB2025; inferred from the human pair; PMID 10950949, 8530375
FGFRL1: listed by ConnectomeDB2025; inferred from the human pair; PMID 11418238
GPC4: listed by ConnectomeDB2025; inferred from the human pair; PMID 11066092
ITGAV: listed by ConnectomeDB2025; inferred from the human pair; PMID 28302677
ITGB3: listed by ConnectomeDB2025; inferred from the human pair; PMID 28302677
LYVE1: listed by ConnectomeDB2025; inferred from the human pair; PMID 23264596
NRP1: listed by ConnectomeDB2025; inferred from the human pair; PMID 15695515
SDC1: listed by ConnectomeDB2025; inferred from the human pair; PMID 15226297, 16982797
SDC2: listed by ConnectomeDB2025; inferred from the human pair; PMID 7524669
SDC3: listed by ConnectomeDB2025; inferred from the human pair; PMID 8344959
SDC4: listed by ConnectomeDB2025; inferred from the human pair; PMID 15226297, 8621465
TGFBR3: listed by ConnectomeDB2025; inferred from the human pair; PMID 24216509